MapMan bin: Vesicle trafficking > post-Golgi trafficking > vesicle tethering > RAB5-RAB7-dependent pathway > RAB5 canonical effector (EREX)
Species: Ananas comosus
Database: MapMan bin assignment (PLAZA 5.0)
Identifier: 22.3.4.5.3
Parent bin: Vesicle trafficking > post-Golgi trafficking > vesicle tethering > RAB5-RAB7-dependent pathway

Genes assigned to this bin (2):
- Aco017983
- Aco029618
